# Alanine, aspartate and glutamate metabolism - Isoptericola variabilis
KEGG pathway iva00250
Organism: Isoptericola variabilis (Prokaryotes > Bacteria > Actinomycetota > Isoptericola)
The steps and any description are KEGG's general ones. This genome's genes are matched to them by orthology.
Class: Metabolism > Amino acid metabolism

Reactions:
* Succinate semialdehyde => Succinate. Succinate semialdehyde + NAD+ + H2O <=> Succinate + NADH + H+ (R00713, EC 1.2.1.16). Catalysed by succinate-semialdehyde dehydrogenase / glutarate-semialdehyde dehydrogenase: Isova_0723, Isova_1232, Isova_1932.
* Succinate semialdehyde => Succinate. Succinate semialdehyde + NADP+ + H2O <=> Succinate + NADPH + H+ (R00714, EC 1.2.1.16, 1.2.1.79). Catalysed by succinate-semialdehyde dehydrogenase / glutarate-semialdehyde dehydrogenase: Isova_0723, Isova_1232, Isova_1932.
* L-Glutamate <=> Ammonia + 2-Oxoglutarate. L-Glutamate + NAD+ + H2O <=> 2-Oxoglutarate + Ammonia + NADH + H+ (R00243, EC 1.4.1.3). Catalysed by glutamate dehydrogenase (NAD(P)+): Isova_2449.
* L-Glutamate <=> Ammonia + 2-Oxoglutarate. L-Glutamate + NADP+ + H2O <=> 2-Oxoglutarate + Ammonia + NADPH + H+ (R00248, EC 1.4.1.13, 1.4.1.3). Catalysed by glutamate dehydrogenase (NAD(P)+): Isova_2449; glutamate synthase (NADPH) large chain: Isova_1464; glutamate synthase (NADPH) small chain: Isova_1465.
* L-Glutamine + 2-Oxoglutarate => L-Glutamate. 2 L-Glutamate + NADP+ <=> L-Glutamine + 2-Oxoglutarate + NADPH + H+ (R00114, EC 1.4.1.13). Catalysed by glutamate synthase (NADPH) large chain: Isova_1464; glutamate synthase (NADPH) small chain: Isova_1465.
* L-Glutamate => L-Glutamine. ATP + L-Glutamate + Ammonia <=> ADP + Orthophosphate + L-Glutamine (R00253, EC 6.3.1.2). Catalysed by glutamine synthetase: Isova_1863, Isova_1867.
* L-Glutamine => Ammonia + L-Glutamate. L-Glutamine + H2O <=> L-Glutamate + Ammonia (R00256, EC 3.5.1.2, 6.3.5.5). Catalysed by carbamoyl-phosphate synthase large subunit: Isova_1605; carbamoyl-phosphate synthase small subunit: Isova_1606; phosphoribosylformylglycinamidine synthase subunit PurQ / glutaminase: Isova_0320.
* L-Glutamine => Carbamoyl phosphate. 2 ATP + L-Glutamine + HCO3- + H2O <=> 2 ADP + Orthophosphate + L-Glutamate + Carbamoyl phosphate (R00575, EC 6.3.5.5). Catalysed by carbamoyl-phosphate synthase large subunit: Isova_1605; carbamoyl-phosphate synthase small subunit: Isova_1606.
* L-Glutamine => D-Glucosamine 6-phosphate. L-Glutamine + D-Fructose 6-phosphate <=> L-Glutamate + D-Glucosamine 6-phosphate (R00768, EC 2.6.1.16). Catalysed by glutamine---fructose-6-phosphate transaminase (isomerizing): Isova_0697.
* L-Glutamine => 5-Phosphoribosylamine. 5-Phosphoribosylamine + Diphosphate + L-Glutamate <=> L-Glutamine + 5-Phospho-alpha-D-ribose 1-diphosphate + H2O (R01072, EC 2.4.2.14). Catalysed by amidophosphoribosyltransferase: Isova_0348.
* (S)-1-Pyrroline-5-carboxylate <=> L-Glutamate. (S)-1-Pyrroline-5-carboxylate + NAD+ + 2 H2O <=> L-Glutamate + NADH + H+ (R00707, EC 1.2.1.88). Catalysed by RHH-type transcriptional regulator, proline utilization regulon repressor / proline dehydrogenase / delta 1-pyrroline-5-carboxylate dehydrogenase: Isova_2445.
* (S)-1-Pyrroline-5-carboxylate <=> L-Glutamate. (S)-1-Pyrroline-5-carboxylate + NADP+ + 2 H2O <=> L-Glutamate + NADPH + H+ (R00708, EC 1.2.1.88). Catalysed by RHH-type transcriptional regulator, proline utilization regulon repressor / proline dehydrogenase / delta 1-pyrroline-5-carboxylate dehydrogenase: Isova_2445.
* Pyruvate => L-Alanine. L-Alanine + NAD+ + H2O <=> Pyruvate + Ammonia + NADH + H+ (R00396, EC 1.4.1.1). Catalysed by alanine dehydrogenase: Isova_1558.
* L-Aspartate => Oxaloacetate. L-Aspartate + H2O + Oxygen <=> Oxaloacetate + Ammonia + Hydrogen peroxide (R00357, EC 1.4.3.16). Catalysed by L-aspartate oxidase: Isova_2646.
* L-Asparagine => L-Aspartate. L-Asparagine + H2O <=> L-Aspartate + Ammonia (R00485, EC 3.5.1.1). Catalysed by L-asparaginase: Isova_0271.
* L-Aspartate <=> D-Aspartate (R00491, EC 5.1.1.13). Catalysed by aspartate racemase: Isova_1753.
* L-Aspartate => N6-(1,2-Dicarboxyethyl)-AMP. GTP + IMP + L-Aspartate <=> GDP + Orthophosphate + N6-(1,2-Dicarboxyethyl)-AMP (R01135, EC 6.3.4.4). Catalysed by adenylosuccinate synthase: Isova_0313.
* N6-(1,2-Dicarboxyethyl)-AMP => Fumarate. N6-(1,2-Dicarboxyethyl)-AMP <=> Fumarate + AMP (R01083, EC 4.3.2.2). Catalysed by adenylosuccinate lyase: Isova_0240.
* L-Aspartate => N-Carbamoyl-L-aspartate. Carbamoyl phosphate + L-Aspartate <=> Orthophosphate + N-Carbamoyl-L-aspartate (R01397, EC 2.1.3.2). Catalysed by aspartate carbamoyltransferase catalytic subunit: Isova_1609.
* L-Aspartate => N-(L-Arginino)succinate. ATP + L-Citrulline + L-Aspartate <=> AMP + Diphosphate + N-(L-Arginino)succinate (R01954, EC 6.3.4.5). Catalysed by argininosuccinate synthase: Isova_1345.
* N-(L-Arginino)succinate => Fumarate. N-(L-Arginino)succinate <=> Fumarate + L-Arginine (R01086, EC 4.3.2.1). Catalysed by argininosuccinate lyase: Isova_1346.

Compounds on the reference map, across all species:
Ammonia; Pyruvate; L-Glutamate; 2-Oxoglutarate; Oxaloacetate; L-Alanine; Succinate; L-Aspartate; L-Glutamine; Fumarate; L-Asparagine; Citrate; Carbamoyl phosphate; Succinate semialdehyde; 4-Aminobutanoate; D-Glucosamine 6-phosphate; D-Aspartate; N-Carbamoyl-L-aspartate; 2-Oxoglutaramate; N-Acetyl-L-aspartate; 2-Oxosuccinamate; 5-Phosphoribosylamine; N-(L-Arginino)succinate; N6-(1,2-Dicarboxyethyl)-AMP; (S)-1-Pyrroline-5-carboxylate; N-Acetylaspartylglutamate; beta-Citryl-L-glutamate; N-Acetylaspartylglutamylglutamate
